Organism: Pseudoalteromonas espejiana. Proteins placed by automatic annotation (unreviewed entries).

Sub-pathway: L-homoserine from L-aspartate
Step 1 of 3: aspartate kinase (EC 2.7.2.4). Genes: lysC (PES01_35650, A0A510Y099), PES01_36280 (A0A510Y0N6)
  L-aspartate + ATP = 4-phospho-L-aspartate + ADP [RHEA:23776]
Step 1 of 3: aspartate kinase (EC 2.7.2.4); homoserine dehydrogenase (EC 1.1.1.3). Genes: metL (PES01_00800, A0A510XQD6), thrA (PES01_26570, A0A510XXS3)
  L-aspartate + ATP = 4-phospho-L-aspartate + ADP [RHEA:23776]
  L-homoserine + NAD(+) = L-aspartate 4-semialdehyde + NADH + H(+) [RHEA:15757]
  L-homoserine + NADP(+) = L-aspartate 4-semialdehyde + NADPH + H(+) [RHEA:15761]
Step 2 of 3: aspartate-semialdehyde dehydrogenase (EC 1.2.1.11). Genes: asd-2 (PES01_02910, A0A510XQY7), asd (PES01_36800, A0A510Y0H5)
  L-aspartate 4-semialdehyde + phosphate + NADP(+) = 4-phospho-L-aspartate + NADPH + H(+) [RHEA:24284]

Sub-pathway: L-methionine from L-homocysteine (MetH route)
Step 1 of 1: methionine synthase (EC 2.1.1.13). Genes: PES01_19630 (A0A510XVU0)
  (6S)-5-methyl-5,6,7,8-tetrahydrofolate + L-homocysteine = (6S)-5,6,7,8-tetrahydrofolate + L-methionine [RHEA:11172]

Sub-pathway: O-succinyl-L-homoserine from L-homoserine
Step 1 of 1: homoserine O-succinyltransferase (EC 2.3.1.46). Genes: metA (PES01_19650, A0A510XVQ7)
  L-homoserine + succinyl-CoA = O-succinyl-L-homoserine + CoA [RHEA:22008]

Pathway: L-methionine biosynthesis via de novo pathway (amino-acid biosynthesis) in Pseudoalteromonas espejiana.
